Teichoic acid biosynthesis - Pseudohongiella spirulinae
KEGG pathway pspi00552
Organism: Pseudohongiella spirulinae (Prokaryotes > Bacteria > other Gammaproteobacteria > Pseudohongiella)
The steps and any description are KEGG's general ones. This genome's genes are matched to them by orthology.
Class: Metabolism > Glycan biosynthesis and metabolism

Reactions
* di-trans,poly-cis-Undecaprenyl diphosphate => di-trans,poly-cis-Undecaprenyl phosphate. di-trans,poly-cis-Undecaprenyl diphosphate + H2O <=> di-trans,poly-cis-Undecaprenyl phosphate + Orthophosphate (R05627, EC 3.6.1.27). Catalysed by undecaprenyl-diphosphatase: PS2015_791; undecaprenyl-diphosphatase: PS2015_1015.
* UDP-N-acetyl-D-glucosamine + di-trans,poly-cis-Undecaprenyl phosphate => N-Acetyl-alpha-D-glucosaminyl-diphospho-ditrans,octacis-undecaprenol. UDP-N-acetyl-D-glucosamine + di-trans,poly-cis-Undecaprenyl phosphate <=> N-Acetyl-alpha-D-glucosaminyl-diphospho-ditrans,octacis-undecaprenol + UMP (R12859, EC 2.7.8.33). Catalysed by UDP-GlcNAc:undecaprenyl-phosphate/decaprenyl-phosphate GlcNAc-1-phosphate transferase: PS2015_1787.
* UDP-N-acetyl-alpha-D-glucosamine => UDP-2-acetamido-4-dehydro-2,6-dideoxyglucose. UDP-N-acetyl-alpha-D-glucosamine <=> UDP-2-acetamido-4-dehydro-2,6-dideoxyglucose + H2O (R10266, EC 4.2.1.135). Catalysed by UDP-N-acetylglucosamine 4,6-dehydratase: PS2015_1626.
